A KEGG organism pathway
Organism: Mesomycoplasma conjunctivae (Prokaryotes > Bacteria > Mycoplasmatota > Mesomycoplasma)
The steps and any description are KEGG's general ones. This genome's genes are matched to them by orthology.
Only part of this genome's gene assignments is listed here.

## Genes
  ligA (MCJ_004700): DNA ligase (NAD+) [K01972; EC 6.5.1.2]
  pcrA (MCJ_002700): ATP-dependent DNA helicase UvrD/PcrA/SRS2 [K03657; EC 5.6.2.4]
  uvrA (MCJ_006650): excinuclease ABC subunit A [K03701]
  uvrB (MCJ_000340): excinuclease ABC subunit B [K03702]
  uvrC (MCJ_006240): excinuclease ABC subunit C [K03703]

This pathway is Nucleotide excision repair - Mesomycoplasma conjunctivae.
KEGG pathway mco03420
Class: Genetic Information Processing > Replication and repair

Nucleotide excision repair (NER) is a mechanism to recognize and repair bulky DNA damage caused by compounds, environmental carcinogens, and exposure to UV-light. In humans hereditary defects in the NER pathway are linked to at least three diseases: xeroderma pigmentosum (XP), Cockayne syndrome (CS), and trichothiodystrophy (TTD). The repair of damaged DNA involves at least 30 polypeptides within two different sub-pathways of NER known as transcription-coupled repair (TCR-NER) and global genome repair (GGR-NER). TCR refers to the expedited repair of lesions located in the actively transcribed strand of genes by RNA polymerase II (RNAP II). In GGR-NER the first step of damage recognition involves XPC-hHR23B complex together with XPE complex (in prokaryotes, uvrAB complex). The following steps of GGR-NER and TCR-NER are similar.
